Organism: Arachis duranensis
Source: PlantRegMap (part 1 of 2)
Method: promoter scan with the factor's binding motif, no further support

Genes with the motif in their promoter (2555):
Aradu.00HR8, Aradu.0124J, Aradu.01CU7, Aradu.01KG4, Aradu.03ESY, Aradu.03IBL, Aradu.03JGZ, Aradu.03JUT, Aradu.03MDB, Aradu.04B0F, Aradu.04DG8, Aradu.04GA0, Aradu.04Y0M, Aradu.054T2, Aradu.05ES1, Aradu.05H4H, Aradu.05MVI, Aradu.06GIQ, Aradu.06N9R, Aradu.07ABD, Aradu.07E2R, Aradu.08Y7C, Aradu.09JHP, Aradu.09LHV, Aradu.09QQW,
Aradu.09RAX, Aradu.0A4QU, Aradu.0BL9G, Aradu.0D4UY, Aradu.0D4Z0, Aradu.0D5TR, Aradu.0D63F, Aradu.0EL8X, Aradu.0GN3Y, Aradu.0H2L9, Aradu.0HV8G, Aradu.0IA9Z, Aradu.0JJ1L, Aradu.0KH4T, Aradu.0KQ9H, Aradu.0L5VK, Aradu.0LF45, Aradu.0M1UL, Aradu.0ME59, Aradu.0MW4L, Aradu.0N117, Aradu.0NA24, Aradu.0P18M, Aradu.0S05J, Aradu.0S7BE,
Aradu.0S9KB, Aradu.0T3JK, Aradu.0TG7W, Aradu.0UT8M, Aradu.0UW5N, Aradu.0V15P, Aradu.0VE03, Aradu.0W21T, Aradu.0X4TI, Aradu.0XA87, Aradu.0Y6YM, Aradu.0Z8SX, Aradu.0ZI26, Aradu.102BT, Aradu.10B9L, Aradu.10CRI, Aradu.10WEW, Aradu.114KV, Aradu.11IDU, Aradu.1235N, Aradu.12KEC, Aradu.130HL, Aradu.132A2, Aradu.143RX, Aradu.14S1S,
Aradu.157ST, Aradu.15AHP, Aradu.15CZ1, Aradu.15LHT, Aradu.15V6W, Aradu.1609J, Aradu.161U1, Aradu.1661Y, Aradu.169AP, Aradu.16E7C, Aradu.16KLI, Aradu.172F0, Aradu.17AIM, Aradu.17EG7, Aradu.17R9J, Aradu.17ZK2, Aradu.17ZWJ, Aradu.185U9, Aradu.18BLS, Aradu.18HDW, Aradu.18HYX, Aradu.196BE, Aradu.199N4, Aradu.19D9J, Aradu.19FU1,
Aradu.19IZS, Aradu.19RY6, Aradu.19YSM, Aradu.1A3FB, Aradu.1C5U5, Aradu.1DI02, Aradu.1E0HC, Aradu.1EH3D, Aradu.1EI8I, Aradu.1F8U9, Aradu.1G05H, Aradu.1H7JT, Aradu.1J9X4, Aradu.1JL34, Aradu.1K1MI, Aradu.1K9RY, Aradu.1KA4U, Aradu.1L4C6, Aradu.1LA8W, Aradu.1LK5M, Aradu.1M284, Aradu.1MJ3W, Aradu.1N65D, Aradu.1N8DM, Aradu.1NQ0K,
Aradu.1NR1F, Aradu.1P3MF, Aradu.1P5T5, Aradu.1P7F8, Aradu.1PT0R, Aradu.1Q29T, Aradu.1QY4W, Aradu.1R01P, Aradu.1RE3L, Aradu.1SG73, Aradu.1ST4W, Aradu.1T1YL, Aradu.1TL24, Aradu.1V5IE, Aradu.1VW6P, Aradu.1WK0W, Aradu.1XJ5E, Aradu.1XR4F, Aradu.1Y660, Aradu.1YS5S, Aradu.1ZD47, Aradu.20BN9, Aradu.20BW4, Aradu.21MQU, Aradu.21PV7,
Aradu.21SS4, Aradu.227HP, Aradu.22CQX, Aradu.22IYP, Aradu.230WM, Aradu.238W9, Aradu.23I92, Aradu.242PQ, Aradu.249ZN, Aradu.24DGD, Aradu.24PJW, Aradu.24V9G, Aradu.2597P, Aradu.25BVS, Aradu.25DTU, Aradu.25I0S, Aradu.25R1T, Aradu.25S4L, Aradu.262W4, Aradu.262YC, Aradu.265QA, Aradu.26BRP, Aradu.26FXG, Aradu.26K9K, Aradu.26PK0,
Aradu.274X2, Aradu.277PJ, Aradu.27USA, Aradu.283VB, Aradu.2879T, Aradu.28EXN, Aradu.28ZLL, Aradu.2952M, Aradu.29AEB, Aradu.29HGX, Aradu.29S66, Aradu.2BH21, Aradu.2C7V1, Aradu.2CH60, Aradu.2D05G, Aradu.2DE36, Aradu.2F47R, Aradu.2H1TE, Aradu.2HR11, Aradu.2II5H, Aradu.2J11G, Aradu.2J8II, Aradu.2L462, Aradu.2LP8R, Aradu.2M0JM,
Aradu.2MF0J, Aradu.2P39R, Aradu.2Q6VD, Aradu.2R68R, Aradu.2RF5C, Aradu.2T5ER, Aradu.2TW0K, Aradu.2UI08, Aradu.2V0VG, Aradu.2VV41, Aradu.2W51Q, Aradu.2W8YR, Aradu.2Y43U, Aradu.2YS2L, Aradu.2Z2HZ, Aradu.2Z2ZU, Aradu.2ZD5V, Aradu.2ZL37, Aradu.2ZQ00, Aradu.30F2J, Aradu.31ZLJ, Aradu.33143, Aradu.3365C, Aradu.33QQ9, Aradu.33SBY,
Aradu.33TM5, Aradu.344E5, Aradu.34ACD, Aradu.34YIE, Aradu.356IA, Aradu.358EA, Aradu.35B90, Aradu.35DKZ, Aradu.35EYG, Aradu.35GCX, Aradu.35UKN, Aradu.364R9, Aradu.36B88, Aradu.36UYV, Aradu.377X2, Aradu.381YR, Aradu.385GG, Aradu.38VNK, Aradu.399B1, Aradu.39G9P, Aradu.39HN6, Aradu.39HX2, Aradu.39J25, Aradu.39J5S, Aradu.39L57,
Aradu.39RVW, Aradu.39VM0, Aradu.3B9XR, Aradu.3BG6B, Aradu.3C1S7, Aradu.3C582, Aradu.3C7S0, Aradu.3C7YP, Aradu.3CG2G, Aradu.3CJ36, Aradu.3D1TM, Aradu.3DC0K, Aradu.3E1ZE, Aradu.3E2SZ, Aradu.3E55M, Aradu.3EF6P, Aradu.3F1JQ, Aradu.3F7AN, Aradu.3HR4G, Aradu.3IM1W, Aradu.3K6E1, Aradu.3L3H2, Aradu.3LE6B, Aradu.3LG5X, Aradu.3LU35,
Aradu.3M06R, Aradu.3N4WU, Aradu.3P6PY, Aradu.3P75R, Aradu.3Q7E3, Aradu.3QP1P, Aradu.3QR5Y, Aradu.3R22E, Aradu.3RT4N, Aradu.3S1CN, Aradu.3T2U9, Aradu.3UE4N, Aradu.3UM4X, Aradu.3ZA95, Aradu.3ZF9R, Aradu.40PH7, Aradu.40ZY5, Aradu.4116R, Aradu.41S2L, Aradu.4206J, Aradu.4206R, Aradu.422NY, Aradu.425TL, Aradu.426MY, Aradu.42MBK,
Aradu.42UNZ, Aradu.434X7, Aradu.43917, Aradu.43D7U, Aradu.43I63, Aradu.43KV4, Aradu.43MX5, Aradu.445PW, Aradu.44A4W, Aradu.44DMI, Aradu.44GS0, Aradu.454TG, Aradu.456DR, Aradu.45B10, Aradu.45ENN, Aradu.45HYJ, Aradu.45LF4, Aradu.45SS7, Aradu.46ERH, Aradu.46JT4, Aradu.47ZL6, Aradu.48NPB, Aradu.4985V, Aradu.49Y5V, Aradu.4C25F,
Aradu.4D2H2, Aradu.4D46G, Aradu.4E5EC, Aradu.4EE1K, Aradu.4ER1Z, Aradu.4F9D9, Aradu.4FN4U, Aradu.4G00W, Aradu.4GP7H, Aradu.4GU5A, Aradu.4GU9T, Aradu.4GY9P, Aradu.4I0D6, Aradu.4I166, Aradu.4IC4Q, Aradu.4J41Q, Aradu.4J4JX, Aradu.4JM11, Aradu.4KT3S, Aradu.4L0F2, Aradu.4L1V9, Aradu.4L6UC, Aradu.4M6TJ, Aradu.4N0S0, Aradu.4N852,
Aradu.4NJ9R, Aradu.4PZ9D, Aradu.4Q300, Aradu.4Q608, Aradu.4QJ7K, Aradu.4R4U4, Aradu.4S34G, Aradu.4S7D8, Aradu.4S7KL, Aradu.4S8GV, Aradu.4S9LT, Aradu.4SZ8U, Aradu.4T7IU, Aradu.4V3YY, Aradu.4V4IS, Aradu.4V7WC, Aradu.4VU7R, Aradu.4W6HY, Aradu.4WX44, Aradu.4Z7GD, Aradu.502TC, Aradu.50VF3, Aradu.5113I, Aradu.513WY, Aradu.51DJS,
Aradu.51RWV, Aradu.51XRF, Aradu.51YWZ, Aradu.523JD, Aradu.529CR, Aradu.52IU0, Aradu.52QQD, Aradu.52SQW, Aradu.52T5J, Aradu.5347Z, Aradu.535BG, Aradu.53XFT, Aradu.54C3S, Aradu.54E1H, Aradu.54E80, Aradu.54LIP, Aradu.55G1C, Aradu.55X1N, Aradu.55ZUX, Aradu.56PCA, Aradu.576P8, Aradu.57AI4, Aradu.584LW, Aradu.588S6, Aradu.58D6P,
Aradu.58WGM, Aradu.59NQ7, Aradu.59RNH, Aradu.59YA3, Aradu.5A3WW, Aradu.5B6UX, Aradu.5C50M, Aradu.5DG68, Aradu.5E1NU, Aradu.5EH0M, Aradu.5F5TI, Aradu.5F6JJ, Aradu.5F8QQ, Aradu.5FC5D, Aradu.5FH81, Aradu.5FN4Z, Aradu.5G0HF, Aradu.5I35R, Aradu.5I43L, Aradu.5I6E9, Aradu.5IQ6T, Aradu.5IS8U, Aradu.5K5I7, Aradu.5LD1V, Aradu.5LT5X,
Aradu.5M43J, Aradu.5M73P, Aradu.5N8JV, Aradu.5NE10, Aradu.5NX6V, Aradu.5Q1K7, Aradu.5QJ48, Aradu.5QW1W, Aradu.5R394, Aradu.5R4HH, Aradu.5RX5C, Aradu.5RY52, Aradu.5T3LK, Aradu.5V1DP, Aradu.5V273, Aradu.5X1SL, Aradu.5Y11Z, Aradu.5Y8V4, Aradu.5YQ7H, Aradu.5Z56U, Aradu.5ZT49, Aradu.5ZW8L, Aradu.61FU3, Aradu.61GLY, Aradu.623R5,
Aradu.62CWM, Aradu.62VMC, Aradu.63SET, Aradu.640E1, Aradu.642DN, Aradu.64B3S, Aradu.64Z0M, Aradu.65A7V, Aradu.65J7H, Aradu.65SQY, Aradu.65SUF, Aradu.65TUK, Aradu.65Y8V, Aradu.661PV, Aradu.666C5, Aradu.66DLZ, Aradu.66JGA, Aradu.66UC2, Aradu.679SZ, Aradu.67AV0, Aradu.67H00, Aradu.683BN, Aradu.68XYR, Aradu.694KT, Aradu.6960D,
Aradu.69Z0K, Aradu.6A0WH, Aradu.6A1L2, Aradu.6A4CH, Aradu.6AJ68, Aradu.6C606, Aradu.6C6CA, Aradu.6CQ83, Aradu.6CW5S, Aradu.6DQ7W, Aradu.6E3VS, Aradu.6EF2H, Aradu.6F6U5, Aradu.6FB0H, Aradu.6G5R1, Aradu.6G7Z9, Aradu.6H2KK, Aradu.6I2TN, Aradu.6IJ1E, Aradu.6J3B0, Aradu.6JI26, Aradu.6JM4W, Aradu.6L4QF, Aradu.6M72T, Aradu.6ME48,
Aradu.6MH8K, Aradu.6MI8W, Aradu.6N79J, Aradu.6N96V, Aradu.6PA1A, Aradu.6R3YG, Aradu.6R43S, Aradu.6S1TP, Aradu.6S6SD, Aradu.6SH2X, Aradu.6U1SD, Aradu.6U1SP, Aradu.6V6HA, Aradu.6V7Q3, Aradu.6VU9I, Aradu.6X17U, Aradu.6Y89W, Aradu.6YP85, Aradu.6ZD1T, Aradu.7023E, Aradu.70PGX, Aradu.70ZIE, Aradu.712AL, Aradu.719RT, Aradu.71U5F,
Aradu.7286N, Aradu.72QL5, Aradu.72VL6, Aradu.738TM, Aradu.73BDU, Aradu.73C42, Aradu.73QU0, Aradu.73XT1, Aradu.73YP0, Aradu.7470I, Aradu.749Z1, Aradu.750BQ, Aradu.7554T, Aradu.75Z8Y, Aradu.762H7, Aradu.766P6, Aradu.76BA1, Aradu.76BXR, Aradu.76EJ2, Aradu.76JXJ, Aradu.76WTQ, Aradu.776HY, Aradu.779UX, Aradu.780AB, Aradu.7975H,
Aradu.79JEZ, Aradu.79NAD, Aradu.7B3WN, Aradu.7B9PZ, Aradu.7BX4H, Aradu.7C164, Aradu.7F1K1, Aradu.7F28B, Aradu.7H3TJ, Aradu.7H3UM, Aradu.7HE2F, Aradu.7HS4G, Aradu.7I2FT, Aradu.7I8PK, Aradu.7JE3P, Aradu.7JG8Z, Aradu.7JL56, Aradu.7KG7Z, Aradu.7L64T, Aradu.7L9NI, Aradu.7LK6K, Aradu.7LQ2A, Aradu.7N61Y, Aradu.7N7GR, Aradu.7Q1FC,
Aradu.7R7P7, Aradu.7S2U8, Aradu.7SV97, Aradu.7T7GF, Aradu.7W9BR, Aradu.7WJ9D, Aradu.7X6X0, Aradu.7Z2RH, Aradu.7ZI8V, Aradu.8007J, Aradu.8011U, Aradu.808NS, Aradu.80AKC, Aradu.80C88, Aradu.81MY4, Aradu.81PSX, Aradu.81T2E, Aradu.81ZRX, Aradu.8247R, Aradu.82JKP, Aradu.82LCA, Aradu.82P2N, Aradu.82TAC, Aradu.833JW, Aradu.83GR3,
Aradu.83L4J, Aradu.83MPA, Aradu.83SLC, Aradu.84QJ1, Aradu.85G1X, Aradu.85LHG, Aradu.865GB, Aradu.869PM, Aradu.86C6D, Aradu.86EM7, Aradu.87AIU, Aradu.87AY8, Aradu.87JYI, Aradu.88AVX, Aradu.88JWB, Aradu.88KLW, Aradu.88XP3, Aradu.88Z5A, Aradu.893EH, Aradu.8AE4C, Aradu.8B117, Aradu.8B9HM, Aradu.8C0WH, Aradu.8D12J, Aradu.8D21Y,
Aradu.8D34S, Aradu.8DQ0I, Aradu.8EA1J, Aradu.8EH4T, Aradu.8I52F, Aradu.8ID72, Aradu.8IN8U, Aradu.8J3WK, Aradu.8JZ82, Aradu.8K0VW, Aradu.8K8HF, Aradu.8KR0D, Aradu.8LE5E, Aradu.8M8BJ, Aradu.8ML5D, Aradu.8MQ3C, Aradu.8MU0Q, Aradu.8N1HX, Aradu.8N97U, Aradu.8ND9A, Aradu.8NK41, Aradu.8P2PE, Aradu.8P3R8, Aradu.8P6BN, Aradu.8P876,
Aradu.8P8II, Aradu.8Q40H, Aradu.8RX2Y, Aradu.8SI4I, Aradu.8SJ0S, Aradu.8SL6P, Aradu.8T1I8, Aradu.8T9B7, Aradu.8TU5G, Aradu.8U98A, Aradu.8UE5C, Aradu.8V3QK, Aradu.8V9HI, Aradu.8X8PK, Aradu.8XK1K, Aradu.8YG3I, Aradu.8Z4L7, Aradu.926CB, Aradu.92CC5, Aradu.92GTL, Aradu.92LSD, Aradu.931PK, Aradu.934TY, Aradu.939SY, Aradu.93C9I,
Aradu.93KPX, Aradu.93V6U, Aradu.943HH, Aradu.94IQ0, Aradu.94J1A, Aradu.94NUQ, Aradu.94PRJ, Aradu.94UA3, Aradu.959MX, Aradu.961SY, Aradu.96H72, Aradu.96IM0, Aradu.96WXG, Aradu.96Z4R, Aradu.97A5I, Aradu.97H3I, Aradu.97V2G, Aradu.98IN2, Aradu.98KS9, Aradu.98ZMC, Aradu.993Q7, Aradu.99G6F, Aradu.99MWA, Aradu.9B0JF, Aradu.9C4VZ,
Aradu.9C7Q3, Aradu.9EK5D, Aradu.9F1DZ, Aradu.9HQ0E, Aradu.9HQ2J, Aradu.9IZ38, Aradu.9J8BC, Aradu.9K9BG, Aradu.9K9KZ, Aradu.9KR71, Aradu.9L87M, Aradu.9L9TA, Aradu.9MN88, Aradu.9NA8Q, Aradu.9P0WV, Aradu.9P2II, Aradu.9P2SV, Aradu.9P3WJ, Aradu.9P5ZV, Aradu.9Q93X, Aradu.9R2ZP, Aradu.9T5I3, Aradu.9VJ86, Aradu.9XD9U, Aradu.9XT7X,
Aradu.9YL8X, Aradu.A13V2, Aradu.A16L8, Aradu.A1BAQ, Aradu.A1EFP, Aradu.A1GM4, Aradu.A1NA4, Aradu.A1VIE, Aradu.A24RB, Aradu.A2JSU, Aradu.A2NGY, Aradu.A2QA1, Aradu.A32HC, Aradu.A3E1X, Aradu.A3NA9, Aradu.A3PZK, Aradu.A4QZ4, Aradu.A527W, Aradu.A5KPD, Aradu.A75ZA, Aradu.A76GU, Aradu.A78BF, Aradu.A7MEG, Aradu.A800N, Aradu.A8347,
Aradu.A8886, Aradu.A9DAK, Aradu.A9JEU, Aradu.A9JYJ, Aradu.A9QYT, Aradu.AA33X, Aradu.AA7CA, Aradu.AB3ND, Aradu.AB4BG, Aradu.AB7HK, Aradu.AB9GK, Aradu.AC525, Aradu.ADC4D, Aradu.ADT2B, Aradu.AEM2M, Aradu.AGQ1J, Aradu.AGY9K, Aradu.AH1L9, Aradu.AHY1U, Aradu.AK6DG, Aradu.AKN5A, Aradu.ALL53, Aradu.ALT43, Aradu.AM9Z8, Aradu.AP6U8,
Aradu.AP7WX, Aradu.APF8X, Aradu.ARZ2Q, Aradu.ASG4G, Aradu.ASZ67, Aradu.AT3ZW, Aradu.AT4F1, Aradu.ATB03, Aradu.AU4WK, Aradu.AU5JB, Aradu.AUY5X, Aradu.AVI8G, Aradu.AX7JB, Aradu.AZ422, Aradu.B018Q, Aradu.B01FN, Aradu.B035Y, Aradu.B0GHX, Aradu.B1172, Aradu.B1PDV, Aradu.B1S12, Aradu.B1SF7, Aradu.B1W2E, Aradu.B2EZC, Aradu.B2QV1,
Aradu.B3HM1, Aradu.B3M1Z, Aradu.B40DX, Aradu.B4FEF, Aradu.B57IV, Aradu.B5E0M, Aradu.B5X95, Aradu.B5YI6, Aradu.B62PP, Aradu.B6PKG, Aradu.B6WSD, Aradu.B6WV3, Aradu.B6YHQ, Aradu.B7233, Aradu.B784P, Aradu.B8B5M, Aradu.B8CGN, Aradu.B8HN7, Aradu.B8JPS, Aradu.B8PKQ, Aradu.BA2YX, Aradu.BD7BL, Aradu.BDC82, Aradu.BE6XZ, Aradu.BFS1P,
Aradu.BG3I6, Aradu.BG4KA, Aradu.BGJ4E, Aradu.BI2TM, Aradu.BI4HI, Aradu.BI5M4, Aradu.BJE69, Aradu.BKP8V, Aradu.BKX2Z, Aradu.BM9RZ, Aradu.BMH9A, Aradu.BN8ZR, Aradu.BNK96, Aradu.BNY19, Aradu.BP1MJ, Aradu.BP57Z, Aradu.BP5PB, Aradu.BPZ0W, Aradu.BQ4KS, Aradu.BQ75M, Aradu.BR0JN, Aradu.BR0NQ, Aradu.BR1UF, Aradu.BS8N9, Aradu.BT2BS,
Aradu.BT2CM, Aradu.BV189, Aradu.BWX16, Aradu.BXD3B, Aradu.BXI1P, Aradu.BY2UH, Aradu.BYN2Y, Aradu.C014Z, Aradu.C07XB, Aradu.C0BW2, Aradu.C0EWR, Aradu.C0UE9, Aradu.C102A, Aradu.C15CQ, Aradu.C1IWL, Aradu.C1JN8, Aradu.C2NBY, Aradu.C2P73, Aradu.C2RTB, Aradu.C2VRV, Aradu.C342H, Aradu.C4TUZ, Aradu.C5AKB, Aradu.C5BHP, Aradu.C5KI2,
Aradu.C5W7K, Aradu.C5WCI, Aradu.C65E5, Aradu.C6I59, Aradu.C6KUC, Aradu.C7Q05, Aradu.C7QZF, Aradu.C7X3Q, Aradu.C878I, Aradu.C881Z, Aradu.C8AKW, Aradu.C97AK, Aradu.C9EXS, Aradu.C9RLJ, Aradu.C9WJ5, Aradu.C9WSQ, Aradu.CBD1T, Aradu.CBY05, Aradu.CDR5J, Aradu.CDT2R, Aradu.CE2N8, Aradu.CE4TZ, Aradu.CF5UA, Aradu.CFW7L, Aradu.CGM8T,
Aradu.CGP74, Aradu.CH5W8, Aradu.CI09B, Aradu.CI3JS, Aradu.CI6DE, Aradu.CID5I, Aradu.CLZ5M, Aradu.CM3KQ, Aradu.CM4PY, Aradu.CMW02, Aradu.CN5MK, Aradu.CN7V5, Aradu.CP2AZ, Aradu.CP7HK, Aradu.CQ2B1, Aradu.CQ63I, Aradu.CR73K, Aradu.CRB2F, Aradu.CRC88, Aradu.CS6JB, Aradu.CT0FI, Aradu.CT18S, Aradu.CT1LD, Aradu.CT21N, Aradu.CTE87,
Aradu.CU0M3, Aradu.CUD1F, Aradu.CUU39, Aradu.CV497, Aradu.CV594, Aradu.CVP8E, Aradu.CVS4L, Aradu.CWT7S, Aradu.CX437, Aradu.CXC2W, Aradu.CY1V6, Aradu.CY3QH, Aradu.CY5GH, Aradu.CZI9K, Aradu.CZQ8X, Aradu.D037K, Aradu.D05MC, Aradu.D0I1J, Aradu.D0JNL, Aradu.D0Z4W, Aradu.D11C1, Aradu.D1DFN, Aradu.D1FGN, Aradu.D1GBR, Aradu.D1GNJ,
Aradu.D1HH7, Aradu.D1W40, Aradu.D29ZD, Aradu.D2MSY, Aradu.D33UF, Aradu.D40PF, Aradu.D47ZF, Aradu.D4A83, Aradu.D4KZD, Aradu.D5AMP, Aradu.D5LDP, Aradu.D6RZI, Aradu.D6ZEJ, Aradu.D77X5, Aradu.D7Q6X, Aradu.D7W41, Aradu.D7Y0Z, Aradu.D81H5, Aradu.D871C, Aradu.D8UEG, Aradu.D8W3H, Aradu.D8Z9X, Aradu.D90BF, Aradu.D9A5M, Aradu.D9BGT,
Aradu.D9M4W, Aradu.DA17R, Aradu.DA52Z, Aradu.DA7MW, Aradu.DBP4R, Aradu.DBX31, Aradu.DBX63, Aradu.DC7ZF, Aradu.DCD0V, Aradu.DCQ49, Aradu.DD1PY, Aradu.DD3VV, Aradu.DE4CN, Aradu.DEM7Q, Aradu.DEW5V, Aradu.DF7HX, Aradu.DG88E, Aradu.DH9GD, Aradu.DHS4B, Aradu.DIV9M, Aradu.DJ63N, Aradu.DJW6E, Aradu.DK48U, Aradu.DK9H9, Aradu.DKD8F,
Aradu.DKE60, Aradu.DL0TN, Aradu.DLY9D, Aradu.DP0S5, Aradu.DQ5Z9, Aradu.DQ8RC, Aradu.DQX5V, Aradu.DRT1C, Aradu.DS35R, Aradu.DS3H4, Aradu.DSK6H, Aradu.DT9DS, Aradu.DU5UN, Aradu.DUF7S, Aradu.DV49N, Aradu.DV5TN, Aradu.DVU64, Aradu.DW2WM, Aradu.DW5K2, Aradu.DW77L, Aradu.DW8RE, Aradu.DY5S9, Aradu.DZ4LR, Aradu.DZ7RG, Aradu.E090E,
Aradu.E0BPX, Aradu.E0QB1, Aradu.E0ZXZ, Aradu.E1338, Aradu.E1VP1, Aradu.E20QS, Aradu.E2930, Aradu.E2C31, Aradu.E36SP, Aradu.E3LII, Aradu.E41UY, Aradu.E4FA8, Aradu.E4H6E, Aradu.E4XHL, Aradu.E5B5D, Aradu.E5D80, Aradu.E6490, Aradu.E6K4L, Aradu.E6WIZ, Aradu.E72ZJ, Aradu.E74TS, Aradu.E77FB, Aradu.E7MGX, Aradu.E80AX, Aradu.E8BLM,
Aradu.E8W7M, Aradu.E9L6H, Aradu.EA514, Aradu.EA8UV, Aradu.EAF17, Aradu.EAH2J, Aradu.EB4A5, Aradu.EB5L3, Aradu.EB9VL, Aradu.ED9IS, Aradu.EDR1Z, Aradu.EE5WU, Aradu.EEM8I, Aradu.EFU60, Aradu.EG26U, Aradu.EGP2W, Aradu.EGS0W, Aradu.EI0JF, Aradu.EJB44, Aradu.EK140, Aradu.EK7NB, Aradu.EKU45, Aradu.EM2BW, Aradu.EM3TD, Aradu.EM87N,
Aradu.EPS0C, Aradu.EQ095, Aradu.EQ3HU, Aradu.EQ5L3, Aradu.EQ6UY, Aradu.EQF60, Aradu.EQG1T, Aradu.ES0AP, Aradu.ESL6S, Aradu.ET9LE, Aradu.ETD4B, Aradu.EWP9T, Aradu.EWZ0P, Aradu.EX52R, Aradu.EX5YL, Aradu.EYP74, Aradu.F06JI, Aradu.F0ADU, Aradu.F0IY9, Aradu.F27HA, Aradu.F2BPR, Aradu.F2U58, Aradu.F2ZMT, Aradu.F3JW2, Aradu.F3N4L,
Aradu.F3U3G, Aradu.F3YUP, Aradu.F3Z3V, Aradu.F48GW, Aradu.F498Z, Aradu.F4AVZ, Aradu.F4VRK, Aradu.F5MYE, Aradu.F5NV3, Aradu.F5RAA, Aradu.F63I1, Aradu.F7BLG, Aradu.F7F3W, Aradu.F7HI6, Aradu.F7KD6, Aradu.F7Z4Y, Aradu.F9BJN, Aradu.FAG1P, Aradu.FAY1C, Aradu.FC172, Aradu.FCE0K, Aradu.FE88X, Aradu.FE8A1, Aradu.FEI4B, Aradu.FEY0N,
Aradu.FGM13, Aradu.FH1T2, Aradu.FHK39, Aradu.FI2RL, Aradu.FJ0CY, Aradu.FJF3V, Aradu.FK4M3, Aradu.FK6GI, Aradu.FLL77, Aradu.FME4V, Aradu.FNF23, Aradu.FPF2F, Aradu.FQ6XD, Aradu.FSG5R, Aradu.FSX7T, Aradu.FSY41, Aradu.FT2GN, Aradu.FT7IR, Aradu.FTI95, Aradu.FUZ99, Aradu.FV17L, Aradu.FV97K, Aradu.FVA73, Aradu.FW3IU, Aradu.FW8RU,
Aradu.FX72E, Aradu.FZ81C, Aradu.G01FC, Aradu.G07EM, Aradu.G0QWJ, Aradu.G0YXP, Aradu.G0Z82, Aradu.G14KF, Aradu.G1CDJ, Aradu.G1J98, Aradu.G1PE7, Aradu.G2AH5, Aradu.G2D0X, Aradu.G3CH2, Aradu.G3R8R, Aradu.G40SC, Aradu.G4JAG, Aradu.G4UPX, Aradu.G54CE, Aradu.G5WLZ, Aradu.G6N6R, Aradu.G6W3S, Aradu.G6WSD, Aradu.G76IS, Aradu.G7BLY,
Aradu.G7CTI, Aradu.G7YEW, Aradu.G855J, Aradu.G870M, Aradu.G8BZQ, Aradu.G8QGB, Aradu.G90WF, Aradu.G93SV, Aradu.G97XD, Aradu.G9J75, Aradu.G9TPP, Aradu.G9V5D, Aradu.GB0MR, Aradu.GB5L3, Aradu.GB7Z4, Aradu.GC2JI, Aradu.GC9C4, Aradu.GCV2U, Aradu.GD4WK, Aradu.GD8PU, Aradu.GF12P, Aradu.GF39G, Aradu.GFH4R, Aradu.GG5KP, Aradu.GGF41,
Aradu.GGI7X, Aradu.GHV9J, Aradu.GI30Y, Aradu.GIP5R, Aradu.GJG4Z, Aradu.GL7T6, Aradu.GM0TR, Aradu.GM25T, Aradu.GM44I, Aradu.GN0HP, Aradu.GNP91, Aradu.GP9E2, Aradu.GRE8B, Aradu.GS201, Aradu.GS7FA, Aradu.GT1PK, Aradu.GTZ9I, Aradu.GU2WH, Aradu.GUG36, Aradu.GV643, Aradu.GVC6C, Aradu.GW6SP, Aradu.GWI8T, Aradu.GWM5E, Aradu.GWZ7A,
Aradu.GX25B, Aradu.GY426, Aradu.GYC0Q, Aradu.GZ01V, Aradu.H02TL, Aradu.H0PJH, Aradu.H21KT, Aradu.H2D6Q, Aradu.H2PMG, Aradu.H324N, Aradu.H3G7C, Aradu.H3ZZK, Aradu.H41AY, Aradu.H45WH, Aradu.H4CHN, Aradu.H4H2K, Aradu.H4UJC, Aradu.H5IFQ, Aradu.H65EF, Aradu.H6BB4, Aradu.H76RB, Aradu.H7DF4, Aradu.H7XW9, Aradu.H88DQ, Aradu.H88U3,
Aradu.H8J4S, Aradu.H8XF8, Aradu.H95GE, Aradu.H9IK5, Aradu.H9JAG, Aradu.H9KGX, Aradu.H9PD9, Aradu.H9SS9, Aradu.HA5JM, Aradu.HAD5C, Aradu.HBR6D, Aradu.HC4A1, Aradu.HCK46, Aradu.HE75Y, Aradu.HFL5I, Aradu.HG0EJ, Aradu.HG6CP, Aradu.HG8HI, Aradu.HGJ4G, Aradu.HH1DZ, Aradu.HI9D6, Aradu.HIJ4K, Aradu.HIV2G, Aradu.HJI4M, Aradu.HK1JB,
Aradu.HL03T, Aradu.HM062, Aradu.HN6JU, Aradu.HP1K7, Aradu.HP2WB, Aradu.HR1QJ, Aradu.HR3NA, Aradu.HRE6Z, Aradu.HRK7G, Aradu.HT46D, Aradu.HTL4X, Aradu.HU7Y9, Aradu.HU94F, Aradu.HU9RC, Aradu.HUP7E, Aradu.HUQ9D, Aradu.HV63T, Aradu.HVZ6R, Aradu.HX6U0, Aradu.HXR78, Aradu.HY7TP, Aradu.HZ8IS, Aradu.I0AJZ, Aradu.I0IKB, Aradu.I0JWL

Regulon: Aradu.K41I0 targets
